Organism: Fulvimarina pelagi HTCC2506. Proteins placed by automatic annotation (unreviewed entries).

Sub-pathway: sulfite from sulfate
Step 1 of 3: sulfate adenylyltransferase (EC 2.7.7.4). Genes: cysD (FP2506_01295, Q0G238)
  sulfate + ATP + H(+) = adenosine 5'-phosphosulfate + diphosphate [RHEA:18133]

Pathway: hydrogen sulfide biosynthesis (sulfur metabolism) in Fulvimarina pelagi HTCC2506.
